1-deoxy-D-xylulose 5-phosphate biosynthesis in Catenibacillus scindens

Class: Metabolic intermediate biosynthesis. Proteins placed by automatic annotation (unreviewed entries).

Sub-pathway: 1-deoxy-D-xylulose 5-phosphate from D-glyceraldehyde 3-phosphate and pyruvate
Step 1 of 1: 1-deoxy-D-xylulose-5-phosphate synthase (EC 2.2.1.7). Genes: dxs (HNP82_001617, A0A7W8M4Y2)
  D-glyceraldehyde 3-phosphate + pyruvate + H(+) = 1-deoxy-D-xylulose 5-phosphate + CO2 [RHEA:12605]
